N-acetylneuraminate degradation in Alkalibaculum sporogenes

Class: Amino-sugar metabolism. Proteins placed by automatic annotation (unreviewed entries).

Sub-pathway: D-fructose 6-phosphate from N-acetylneuraminate
Step 5 of 5: glucosamine-6-phosphate deaminase (EC 3.5.99.6). Genes: nagB (GC105_07385, A0A6A7K843)
  alpha-D-glucosamine 6-phosphate + H2O = beta-D-fructose 6-phosphate + NH4(+) [RHEA:12172]
